EMBL GEMs Arthrobacter enclensis NIO 1008: Fructose and mannose metabolism
Organism: Arthrobacter enclensis NIO 1008
3 reactions and 3 genes.
The model file names no subsystems; reactions are grouped by the subsystem or pathway that their identifiers have in BiGG, VMH, KEGG or MetaCyc, so a group may be only a fragment of its pathway.

reaction | equation | compartment | EC | gene rule | PMID
FBA2: D Fructose 1 phosphate D glyceraldehyde 3 phosphate lyase | D-Fructose 1-phosphate <=> Dihydroxyacetone phosphate + D-Glyceraldehyde | cytosol | 4.1.2.13 | WP_058268125.1 | -
RMNt: L-rhamnose transport via proton symport | H+ [extracellular space] + L-Rhamnose [extracellular space] => H+ [cytosol] + L-Rhamnose [cytosol] | several | - | WP_058266201.1 | -
SBTD_D2: D sorbitol dehydrogenase  D fructose producing | NAD+ + D-Sorbitol => D-Fructose + H+ + NADH | cytosol | 1.1.1.15 | WP_058268154.1 | -